A KEGG organism pathway
Organism: Pecten maximus (king scallop) (Eukaryotes > Animals > other Protostomes > Mollusks)
The steps and any description are KEGG's general ones. This genome's genes are matched to them by orthology.

Interactions and regulation (reference wiring, genes placed by orthology):
  117341510 [RSPO2]/117325871 [RSPO3] is linked to 117335750 [LGR6] (relation type not given).
  117341510 [RSPO2]/117325871 [RSPO3] inhibits 117333399 [ZNRF3].
  117333399 [ZNRF3] inhibits 117327970 [FZD4] group (117327970 [FZD4], 117317582 [FZD5_8], 117318204 [FZD1_7], 117327272 [FZD9_10]).
  117327970 [FZD4] group acts indirectly on 117314783 [DVL].
  117314783 [DVL] inhibits 117341186 [GSK3B].
  117314783 [DVL] binds 117337455 [CSNK2A]/117321986 [CSNK2B].
  117341186 [GSK3B] inhibits 117317729 [CTNNB1] by phosphorylation.
  117317729 [CTNNB1] activates 117329520 [TCF7L2].
  117329520 [TCF7L2] induces expression of 117325996 [JUN], 117324254 [FOSL1] and 117327319 [CCND2].
  117331615 [PORCN] activates 117330679 [WNT2] group (117330679 [WNT2], 117330945 [WNT5], 117317763 [WNT6], 117330946 [WNT7], 117333737 [WNT8], 117317780 [WNT9], 117317723 [WNT10], 117342339 [WNT11], 117330603 [WNT16], 117317705 [WNT1]).
  117330679 [WNT2] group activates 117327970 [FZD4] group.
  117336227 [FRZB]/117335405 [SFRP5] inhibits 117330679 [WNT2] group and 117327970 [FZD4] group.
  117332048 [AXIN1] binds 117314783 [DVL], 117341186 [GSK3B], 117315711 [APC] and 117317729 [CTNNB1].
  117315711 [APC] binds 117317729 [CTNNB1] and 117314783 [DVL].
  117325503 [PKA] inhibits 117341186 [GSK3B].
  117325503 [PKA] phosphorylates 117317729 [CTNNB1].
  117339162 [LZTS2] inhibits 117317729 [CTNNB1].
  117326782 [MAP3K7] phosphorylates 117333120 [NLK].
  117333120 [NLK] inhibits 117329520 [TCF7L2] by phosphorylation.
  117325925 [SIRT1] inhibits 117317729 [CTNNB1].
  117331506 [RUVBL1] binds 117329520 [TCF7L2] and 117317729 [CTNNB1].
  117314920 [SMAD4] activates 117329520 [TCF7L2].
  117329860 [EP300] binds 117329520 [TCF7L2].
  117331823 [WIF1] inhibits 117330679 [WNT2] group.
  117343578 [BAMBI] activates 117327970 [FZD4] group by binding.
  117343578 [BAMBI] activates 117314783 [DVL].
  117337376 [APCDD1] inhibits 117330679 [WNT2] group.
  117338172 [NKD] activates 117314783 [DVL].
  117338172 [NKD] inhibits 117314783 [DVL].
  117314783 [DVL] acts indirectly on 117323214 [RAC1] group (117323214 [RAC1], 117323215 [RAC1], 117323216 [RAC1], 117323741 [RAC1], 117341934 [RAC1]).
  117314783 [DVL] binds 117340869 [VANGL] and 117330855 [PRICKLE].
  117330855 [PRICKLE] binds 117340869 [VANGL].
  117323214 [RAC1] group activates 117325357 [JNK].
  117315711 [APC] binds 117335666 [SKP1].
  117335666 [SKP1] binds 117342344 [TBL1].
  117342344 [TBL1] binds 117315711 [APC].
  117342344 [TBL1] ubiquitinates 117317729 [CTNNB1].
  117335723 [SIAH1] binds 117317729 [CTNNB1].
  117340071 [FBXW1_11] ubiquitinates 117317729 [CTNNB1].
  117340071 [FBXW1_11] binds 117335666 [SKP1].
  117335666 [SKP1] binds 117322387 [CUL1].
  117322387 [CUL1] binds 117328726 [RBX1].
  117325893 [SOX17] inhibits 117329520 [TCF7L2].
  117339595 [CTBP] inhibits 117329520 [TCF7L2].
  117335236 [GRO] inhibits 117329520 [TCF7L2].
  117336738 [CTNND2] inhibits 117329520 [TCF7L2].
  117331406 [RHOA] acts indirectly on 117325357 [JNK].
  117331406 [RHOA] dissociates from 117324187 [DAAM].
  117331406 [RHOA] activates 117326171 [ROCK2].
  117324187 [DAAM] binds 117314783 [DVL].
  117342339 [WNT11] activates 117327970 [FZD4] group.
  117327970 [FZD4] group binds 117326047 [ROR1] and 117342814 [RYK].
  117317269 [INVS] binds 117314783 [DVL].
  117330945 [WNT5] activates 117327970 [FZD4] group.
  117327970 [FZD4] group acts indirectly on 117323384 [PLCB].
  117323384 [PLCB] is linked to 117334343 [CAMK2], 117331602 [PPP3C]/117323667 [PPP3R] and 117330878 [PRKCA] via Calcium cation.

Genes:
  117331615: O-palmitoleoyl transferase [K00181; EC 2.3.1.250]
  117330679: wingless-type MMTV integration site family, member 2 [K00182]
  117330945: wingless-type MMTV integration site family, member 5 [K00444]
  117317763: wingless-type MMTV integration site family, member 6 [K00445]
  117330946: wingless-type MMTV integration site family, member 7 [K00572]
  117333737: wingless-type MMTV integration site family, member 8 [K00714]
  117317780: wingless-type MMTV integration site family, member 9 [K01064]
  117317723: wingless-type MMTV integration site family, member 10 [K01357]
  117342339: wingless-type MMTV integration site family, member 11 [K01384]
  117330603: wingless-type MMTV integration site family, member 16 [K01558]
  117331823: WNT inhibitory factor 1 [K01691]
  117315711: adenomatous polyposis coli protein-like [K02085]
  117317729: catenin beta 1 [K02105]
  117332048: axin 1 [K02157]
  117335405: secreted frizzled-related protein 5 [K02222]
  117314783: segment polarity protein dishevelled [K02353]
  117327970: frizzled-4-like [K02354]
  117317582: frizzled 5/8 [K02375]
  117318204: frizzled 1/7 [K02432]
  117330878: classical protein kinase C alpha type [K02677; EC 2.7.11.13]
  117327272: frizzled-9-like [K02842]
  117341186: glycogen synthase kinase-3 beta-like isoform X1 [K03083; EC 2.7.11.26]
  117335666: S-phase kinase-associated protein 1 [K03094]
  117337455: casein kinase II subunit alpha [K03097; EC 2.7.11.1]
  117321986: casein kinase II subunit beta [K03115]
  117317705: wingless-type MMTV integration site family, member 1 [K03209]
  117338172: naked cuticle [K03213]
  117322387: cullin 1 [K03347]
  117340071: F-box/WD repeat-containing protein 1A-like isoform X1 [K03362]
  117328726: E3 ubiquitin-protein ligase RBX1 [K03868; EC 2.3.2.32]
  117325503: cAMP-dependent protein kinase catalytic subunit 1 isoform X1 [K04345; EC 2.7.11.11]
  117331602: serine/threonine-protein phosphatase 2B catalytic subunit [K04348; EC 3.1.3.16]
  117323214: rho-related GTP-binding protein RhoH-like [K04392]
  117323215: cell division control protein 42 homolog [K04392]
  117323216: cell division control protein 42 homolog [K04392]
  117323741: ras-related C3 botulinum toxin substrate 1 [K04392]
  117341934: ras-related C3 botulinum toxin substrate 1-like [K04392]
  117326782: mitogen-activated protein kinase kinase kinase 7 [K04427; EC 2.7.11.25]
  117325357: mitogen-activated protein kinase 8/9/10 (c-Jun N-terminal kinase) [K04440; EC 2.7.11.24]
  117325996: transcription factor AP-1 [K04448]
  117333120: nemo like kinase [K04468; EC 2.7.11.24]
  117329520: transcription factor 7-like 2 [K04491]
  117325893: transcription factor SOX17 (SOX group F) [K04495]
  117339595: C-terminal binding protein [K04496; EC 1.1.1.428]
  117335236: groucho [K04497]
  117329860: CREB-binding protein-like isoform X1 [K04498; EC 2.3.1.48]
  117331506: ruvB-like 1 [K04499; EC 5.6.2.4]
  117314920: mothers against decapentaplegic homolog 4 [K04501]
  117324254: fos-like antigen 1 [K04502]
  117335723: E3 ubiquitin-protein ligase SIAH1 [K04506; EC 2.3.2.27]
  117342344: LOW QUALITY PROTEIN: F-box-like/WD repeat-containing protein TBL1XR1-A [K04508]
  117340869: vang-like [K04510]
  117330855: prickle [K04511]
  117324187: disheveled-associated activator of morphogenesis 1-like [K04512]
  117331406: ras-like GTP-binding protein RHO [K04513]
  117334343: calcium/calmodulin-dependent protein kinase (CaM kinase) II [K04515; EC 2.7.11.17]
  117331410: cadherin EGF LAG seven-pass G-type receptor 1 [K04600]
  117326047: receptor tyrosine kinase-like orphan receptor 1 [K05122; EC 2.7.10.1]
  117342814: RYK receptor-like tyrosine kinase [K05128; EC 2.7.10.1]
  117323384: 1-phosphatidylinositol 4,5-bisphosphate phosphodiesterase beta-1-like isoform X1 [K05858; EC 3.1.4.11]
  117323667: calcineurin subunit B type 1 [K06268]
  117335750: leucine-rich repeat-containing G protein-coupled receptor 6 [K08399]
  117327319: G1/S-specific cyclin-D2 [K10151]
  117343578: BMP and activin membrane-bound inhibitor [K10162]
  117325925: LOW QUALITY PROTEIN: NAD-dependent protein deacetylase sirtuin-1-like [K11411; EC 2.3.1.286]
  117333399: E3 ubiquitin-protein ligase ZNRF3 [K16273; EC 2.3.2.27]
  117326171: rho-associated protein kinase 2-like isoform X1 [K17388; EC 2.7.11.39]
  117317269: inversin [K19626]
  117327271: LOW QUALITY PROTEIN: uncharacterized protein LOC117327271 [K21435]
  117341510: R-spondin 2 [K23097]
  117325871: R-spondin 3 [K23098]
  117322938: protein chibby 1 [K23402]
  117336738: catenin delta-2 [K23491]
  117314947: mothers against decapentaplegic homolog 3 [K23605]
  117336227: secreted frizzled-related protein 3 [K25481]
  117337376: protein APCDD1 [K25812]
  117339162: leucine zipper putative tumor suppressor 2 [K26471]
  117315734: colorectal mutant cancer protein [K26734]

Name of this pathway: Wnt signaling pathway - Pecten maximus (king scallop)
KEGG pathway pmax04310
Class: Environmental Information Processing > Signal transduction
